UDP-N-acetyl-alpha-D-glucosamine biosynthesis in Metallosphaera hakonensis JCM 8857 = DSM 7519

Class: Nucleotide-sugar biosynthesis. Proteins placed by automatic annotation (unreviewed entries).

Sub-pathway: UDP-N-acetyl-alpha-D-glucosamine from N-acetyl-alpha-D-glucosamine 1-phosphate
Step 1 of 1: UDP-N-acetylglucosamine diphosphorylase (EC 2.7.7.23); glucosamine-1-phosphate N-acetyltransferase (EC 2.3.1.157). Genes: DFR87_06630 (A0A2U9ITP2)
  N-acetyl-alpha-D-glucosamine 1-phosphate + UTP + H(+) = UDP-N-acetyl-alpha-D-glucosamine + diphosphate [RHEA:13509]
  alpha-D-glucosamine 1-phosphate + acetyl-CoA = N-acetyl-alpha-D-glucosamine 1-phosphate + CoA + H(+) [RHEA:13725]
